Organism: Loxodonta africana. Proteins placed by automatic annotation (unreviewed entries).

Member: protein-synthesizing GTPase (EC 3.6.5.3). Genes: GFM1 (G3T6J9)
  GTP + H2O = GDP + phosphate + H(+) [RHEA:19669]

Pathway: polypeptide chain elongation (protein biosynthesis) in Loxodonta africana.
